Pentose phosphate pathway in Acinetobacter qingfengensis

Class: Carbohydrate degradation. Proteins placed by automatic annotation (unreviewed entries).

Sub-pathway: D-ribose 5-phosphate from D-ribulose 5-phosphate (non-oxidative stage)
Step 1 of 1: ribose-5-phosphate isomerase (EC 5.3.1.6). Genes: rpiA (BJI46_08885, A0A1E7RED1)
  aldehydo-D-ribose 5-phosphate = D-ribulose 5-phosphate [RHEA:14657]

Sub-pathway: D-glyceraldehyde 3-phosphate and beta-D-fructose 6-phosphate from D-ribose 5-phosphate and D-xylulose 5-phosphate (non-oxidative stage)
Step 2 of 3: transaldolase (EC 2.2.1.2). Genes: BJI46_08755 (A0A1E7REC6)
  D-sedoheptulose 7-phosphate + D-glyceraldehyde 3-phosphate = D-erythrose 4-phosphate + beta-D-fructose 6-phosphate [RHEA:17053]
